Phosphotransferase system (PTS) - Saliniradius amylolyticus
KEGG pathway salh02060
Organism: Saliniradius amylolyticus (Prokaryotes > Bacteria > other Gammaproteobacteria > Saliniradius)
Projected from a reference pathway through KEGG orthologs, so not all of it need apply to this organism.
Class: Environmental Information Processing > Membrane transport

[Interactions and regulation (reference wiring, genes placed by orthology)]
- D-Glucose is linked to nagE (relation type not given).
- nagE is linked to D-Glucose 6-phosphate (relation type not given).
- Maltose/D-Glucose is linked to nagE (relation type not given).
- nagE is linked to Maltose 6'-phosphate/D-Glucose 6-phosphate (relation type not given).
- ptsP activates HMF8227_02515 [ptsO] by phosphorylation.
- HMF8227_02515 [ptsO] activates ptsN by phosphorylation.
- Arbutin/Salicin/Cellobiose is linked to nagE (relation type not given).
- nagE is linked to Arbutin 6-phosphate/Salicin 6-phosphate/6-Phospho-beta-D-glucosyl-(1,4)-D-glucose (relation type not given).
- Nitrogen is linked to ptsN (relation type not given).
- alpha,alpha-Trehalose is linked to nagE (relation type not given).
- nagE is linked to alpha,alpha'-Trehalose 6-phosphate (relation type not given).
- N-Acetylmuramate is linked to nagE (relation type not given).
- nagE is linked to N-Acetylmuramic acid 6-phosphate (relation type not given).

[Genes]
- nagE (HMF8227_01644): Protein-N(pi)-phosphohistidine--sugar phosphotransferase [K02777; EC 2.7.1.-]
- ptsP (HMF8227_00546): Phosphoenolpyruvate--protein phosphotransferase [K08484; EC 2.7.3.9]
- HMF8227_02515: Phosphocarrier protein HPr [K08485]
- ptsN (HMF8227_02513): Protein-N(pi)-phosphohistidine--sugar phosphotransferase [K02806; EC 2.7.1.-]
